Organism: Lotus japonicus
Source: MapMan bin assignment (MapMan store resource 543)

Inner envelope component (2):
lotjagi3g1v0308100, lotjagi3g1v0427600_lc

Outer envelope component (2):
lotjagi3g1v0331400, lotjagi4g1v0147500_lc

MapMan bin: Cytoskeleton organisation > nuclear dynamics > nuclear movement > SUN-WIP cytoskeleton-nucleoskeleton-linker complex
Identifier: 20.4.2.1
Parent bin: Cytoskeleton organisation > nuclear dynamics > nuclear movement
Child terms with annotated genes: Cytoskeleton organisation > nuclear dynamics > nuclear movement > SUN-WIP cytoskeleton-nucleoskeleton-linker complex > inner nuclear envelope component Cter-SUN (2); Cytoskeleton organisation > nuclear dynamics > nuclear movement > SUN-WIP cytoskeleton-nucleoskeleton-linker complex > outer nuclear envelope component WIP (2)
